Protein modification > cysteine disulfide formation > chloroplast
Solanum tuberosum, MapMan bin assignment (PLAZA 5.0)

Identifier: 18.12.2
Parent bin: Protein modification > cysteine disulfide formation
Child terms with annotated genes: Protein modification > cysteine disulfide formation > chloroplast > thiol-disulfide oxidoreductase (LTO1) (1); Protein modification > cysteine disulfide formation > chloroplast > protein disulfide isomerase (LQY1) (1); Protein modification > cysteine disulfide formation > chloroplast > protein disulfide isomerase (SCO2/CYO1) (2)

Protein modification > cysteine disulfide formation > chloroplast > thiol-disulfide oxidoreductase (LTO1) (1):
LOC102581146

Protein modification > cysteine disulfide formation > chloroplast > protein disulfide isomerase (LQY1) (1):
- LOC102593418 (protein SPA, chloroplastic)

Protein modification > cysteine disulfide formation > chloroplast > protein disulfide isomerase (SCO2/CYO1) (2):
- PGSC0003DMG401025892
- PGSC0003DMG400006210
